Carbohydrate-active enzymes of one genome, by CAZy family (locus or protein name [GenBank protein]).
Glycoside Hydrolases (GH) in 627 proteins; GlycosylTransferases (GT) in 693 proteins; Polysaccharide Lyases (PL) in 28 proteins; Carbohydrate Esterases (CE) in 78 proteins; Auxiliary Activitys (AA) in 87 proteins; Carbohydrate-Binding Modules (CBM) in 170 proteins

GH1
  MABUR_03.2466 [CAL9749966.1]
  MABUR_03.2462 [CAL9749963.1]
  MABUR_02.2877 [CAL9768055.1]
  MABUR_01.751 [CAL9778258.1]
  MABUR_08.1561 [CAL9776548.1]
  MABUR_07.2491 [CAL9774428.1]
  MABUR_03.2469 [CAL9749968.1]
  MABUR_11.778 [CAL9781237.1]
  MABUR_02.389 [CAL9765789.1]
  MABUR_01.1704 [CAL9779131.1]
  MABUR_01.1707 [CAL9779134.1]
  MABUR_11.780 [CAL9781238.1]
  MABUR_03.3435 [CAL9750828.1]
  MABUR_01.816 [CAL9778317.1]
  MABUR_02.3802 [CAL9768891.1]
  MABUR_01.1306 [CAL9778768.1]
  MABUR_04.172 [CAL9754596.1]
  MABUR_11.645 [CAL9781124.1]
  MABUR_01.1799 [CAL9779216.1]
  MABUR_01.2753 [CAL9780087.1]
  MABUR_11.793 [CAL9781249.1]
  MABUR_03.2562 [CAL9750044.1]
  MABUR_04.4194 [CAL9758217.1]
  MABUR_05.2753 [CAL9753595.1]
GH1+GH1
  MABUR_11.646 (fragment) [CAL9781125.1]
  MABUR_03.2450 (fragment) [CAL9749952.1]
  MABUR_06.3288 [CAL9764457.1]
GH2
  MABUR_11.2134 [CAL9782470.1]
  MABUR_03.858 [CAL9748525.1]
GH3
  MABUR_03.444 (fragment) [CAL9748143.1]
  MABUR_05.1010 [CAL9752041.1]
  MABUR_03.447 (fragment) [CAL9748146.1]
  MABUR_03.3594 [CAL9750974.1]
  MABUR_06.1860 [CAL9763187.1]
  MABUR_06.4206 [CAL9765284.1]
  MABUR_06.2554 [CAL9763802.1]
  MABUR_11.1450 [CAL9781853.1]
  MABUR_05.2962 [CAL9753782.1]
  MABUR_03.445 (fragment) [CAL9748144.1]
  MABUR_09.2503 [CAL9760900.1]
  MABUR_06.527 [CAL9761990.1]
  MABUR_01.1105 [CAL9778582.1]
  MABUR_03.446 (fragment) [CAL9748145.1]
  MABUR_05.1281 [CAL9752289.1]
  MABUR_09.2604 [CAL9760992.1]
  MABUR_03.443 (fragment) [CAL9748142.1]
  MABUR_04.2670 [CAL9756832.1]
  MABUR_04.1790 [CAL9756040.1]
  MABUR_06.1859 (fragment) [CAL9763186.1]
  MABUR_11.1443 [CAL9781846.1]
GH3+GH3
  MABUR_04.852 (fragment) [CAL9755216.1]
  MABUR_08.462 [CAL9775542.1]
GH5
  MABUR_10.1586 [CAL9770438.1]
  MABUR_06.2523 [CAL9763775.1]
  MABUR_08.2278 [CAL9777192.1]
  MABUR_06.3441 (fragment) [CAL9764598.1]
  MABUR_06.3252 [CAL9764422.1]
  MABUR_03.1019 [CAL9748671.1]
  MABUR_02.1938 [CAL9767213.1]
  MABUR_03.1272 [CAL9748904.1]
  MABUR_05.2853 [CAL9753683.1]
  MABUR_02.1007 [CAL9766346.1]
  MABUR_02.2885 (fragment) [CAL9768062.1]
  MABUR_04.910 [CAL9755265.1]
  MABUR_04.371 [CAL9754778.1]
  MABUR_06.3442 (fragment) [CAL9764599.1]
  MABUR_10.1885 (fragment) [CAL9770711.1]
  MABUR_06.1578 [CAL9762933.1]
  MABUR_01.730 [CAL9778237.1]
  MABUR_01.858 [CAL9778358.1]
  MABUR_06.3624 [CAL9764769.1]
  MABUR_06.1580 [CAL9762935.1]
  MABUR_07.2652 [CAL9774578.1]
  MABUR_04.3038 [CAL9757158.1]
  MABUR_05.953 [CAL9751990.1]
GH9
  MABUR_03.3308 [CAL9750710.1]
  MABUR_03.1666 [CAL9749265.1]
  MABUR_02.975 [CAL9766318.1]
  MABUR_11.422 [CAL9780930.1]
  MABUR_04.86 [CAL9754515.1]
  MABUR_06.1927 (fragment) [CAL9763249.1]
  MABUR_06.1926 [CAL9763248.1]
  MABUR_05.625 [CAL9751700.1]
  MABUR_02.2976 [CAL9768146.1]
  MABUR_11.425 [CAL9780933.1]
  MABUR_02.933 [CAL9766277.1]
  MABUR_06.1018 [CAL9762442.1]
  MABUR_04.1608 [CAL9755874.1]
  MABUR_09.532 [CAL9759151.1]
  MABUR_06.2572 [CAL9763818.1]
  MABUR_05.791 [CAL9751848.1]
  MABUR_08.1250 [CAL9776269.1]
  MABUR_11.424 [CAL9780932.1]
  MABUR_06.3483 [CAL9764639.1]
  MABUR_06.1090 [CAL9762502.1]
  MABUR_11.628 [CAL9781112.1]
  MABUR_04.3239 [CAL9757331.1]
  MABUR_11.426 [CAL9780934.1]
  MABUR_09.2049 (fragment) [CAL9760497.1]
  MABUR_02.681 [CAL9766046.1]
  MABUR_06.3865 [CAL9764978.1]
  MABUR_07.232 [CAL9772398.1]
  MABUR_06.1928 (fragment) [CAL9763250.1]
  MABUR_09.1561 (fragment) [CAL9760055.1]
  MABUR_05.891 [CAL9751934.1]
  MABUR_08.2532 [CAL9777419.1]
  MABUR_09.487 [CAL9759111.1]
GH9+CBM49
  MABUR_04.981 [CAL9755326.1]
  MABUR_02.753 [CAL9766111.1]
GH10
  MABUR_09.809 (fragment) [CAL9759406.1]
GH13
  MABUR_05.2134 [CAL9753039.1]
  MABUR_05.879 (fragment) [CAL9751922.1]
  MABUR_04.2732 [CAL9756885.1]
  MABUR_10.3341 [CAL9772017.1]
  MABUR_03.755 [CAL9748431.1]
  MABUR_04.2728 [CAL9756882.1]
  MABUR_04.2735 [CAL9756887.1]
  MABUR_03.763 [CAL9748437.1]
  MABUR_07.2245 [CAL9774202.1]
  MABUR_03.754 [CAL9748430.1]
  MABUR_03.756 [CAL9748432.1]
GH14
  MABUR_05.1070 [CAL9752099.1]
  MABUR_02.860 [CAL9766211.1]
  MABUR_09.1385 [CAL9759897.1]
  MABUR_03.3189 [CAL9750605.1]
  MABUR_06.2908 (fragment) [CAL9764105.1]
  MABUR_06.2911 [CAL9764108.1]
  MABUR_03.931 [CAL9748592.1]
  MABUR_10.1193 [CAL9770078.1]
  MABUR_06.838 [CAL9762279.1]
  MABUR_08.1613 [CAL9776597.1]
  MABUR_04.2314 (fragment) [CAL9756506.1]
  MABUR_05.846 [CAL9751898.1]
  MABUR_04.2327 [CAL9756517.1]
  MABUR_07.1181 [CAL9773263.1]
  MABUR_02.1861 [CAL9767141.1]
GH16
  MABUR_02.1409 (fragment) [CAL9766723.1]
  MABUR_04.3817 [CAL9757868.1]
  MABUR_08.1381 [CAL9776389.1]
  MABUR_08.1635 [CAL9776617.1]
  MABUR_07.1163 [CAL9773246.1]
  MABUR_04.1501 [CAL9755782.1]
  MABUR_09.988 (fragment) [CAL9759567.1]
  MABUR_05.2538 [CAL9753402.1]
  MABUR_09.2360 [CAL9760768.1]
  MABUR_08.2571 [CAL9777454.1]
  MABUR_03.1083 [CAL9748733.1]
  MABUR_05.2505 [CAL9753374.1]
  MABUR_03.1522 [CAL9749136.1]
  MABUR_01.2547 [CAL9779895.1]
  MABUR_08.2143 [CAL9777070.1]
  MABUR_06.2274 [CAL9763567.1]
  MABUR_08.2319 [CAL9777228.1]
  MABUR_11.1915 [CAL9782269.1]
  MABUR_07.1722 [CAL9773748.1]
  MABUR_03.539 [CAL9748229.1]
  MABUR_11.907 (fragment) [CAL9781358.1]
  MABUR_09.3067 [CAL9761400.1]
  MABUR_05.2795 [CAL9753631.1]
  MABUR_02.2682 [CAL9767890.1]
  MABUR_09.391 [CAL9759025.1]
  MABUR_03.199 [CAL9747921.1]
  MABUR_09.2875 (fragment) [CAL9761230.1]
  MABUR_05.356 [CAL9751456.1]
  MABUR_04.4052 [CAL9758085.1]
  MABUR_08.507 [CAL9775585.1]
  MABUR_04.310 [CAL9754719.1]
  MABUR_10.3453 [CAL9772116.1]
  MABUR_10.2013 [CAL9770826.1]
  MABUR_02.3925 [CAL9768999.1]
  MABUR_07.1166 (fragment) [CAL9773250.1]
  MABUR_09.1980 [CAL9760439.1]
  MABUR_09.565 [CAL9759183.1]
  MABUR_06.3689 [CAL9764824.1]
  MABUR_10.2624 [CAL9771374.1]
  MABUR_01.1444 [CAL9778890.1]
  MABUR_09.1032 [CAL9759606.1]
  MABUR_10.3452 (fragment) [CAL9772115.1]
  MABUR_11.195 [CAL9780732.1]
  MABUR_06.1429 [CAL9762803.1]
  MABUR_04.2833 [CAL9756978.1]
  MABUR_03.344 [CAL9748049.1]
  MABUR_05.1789 [CAL9752742.1]
  MABUR_02.3560 [CAL9768678.1]
  MABUR_02.3117 [CAL9768269.1]
  MABUR_01.1654 [CAL9779083.1]
  MABUR_07.1162 [CAL9773247.1]
  MABUR_09.123 [CAL9758803.1]
  MABUR_03.538 [CAL9748228.1]
  MABUR_03.3077 [CAL9750502.1]
  MABUR_07.1332 [CAL9773398.1]
  MABUR_07.284 [CAL9772450.1]
  MABUR_01.1179 [CAL9778647.1]
  MABUR_05.2308 [CAL9753193.1]
GH17
  MABUR_08.2482 [CAL9777376.1]
  MABUR_04.571 [CAL9754956.1]
  MABUR_10.1621 [CAL9770468.1]
  MABUR_03.3555 [CAL9750941.1]
  MABUR_04.3857 [CAL9757904.1]
  MABUR_10.323 [CAL9769306.1]
  MABUR_03.3536 [CAL9750923.1]
  MABUR_01.2041 [CAL9779434.1]
  MABUR_06.76 [CAL9761591.1]
  MABUR_05.850 [CAL9751902.1]
  MABUR_07.3190 [CAL9775053.1]
  MABUR_03.3160 (fragment) [CAL9750577.1]
  MABUR_04.403 [CAL9754810.1]
  MABUR_05.1201 [CAL9752219.1]
  MABUR_10.2436 [CAL9771205.1]
  MABUR_05.626 (fragment) [CAL9751701.1]
  MABUR_08.2520 [CAL9777408.1]
  MABUR_11.96 [CAL9780643.1]
  MABUR_09.760 [CAL9759360.1]
  MABUR_10.3 [CAL9769024.1]
  MABUR_07.1416 [CAL9773479.1]
  MABUR_05.1880 [CAL9752821.1]
  MABUR_11.2381 (fragment) [CAL9782695.1]
  MABUR_03.845 [CAL9748512.1]
  MABUR_10.1778 [CAL9770607.1]
  MABUR_01.91 [CAL9777662.1]
  MABUR_11.2761 [CAL9783036.1]
  MABUR_06.1651 [CAL9762999.1]
  MABUR_08.2518 [CAL9777406.1]
  MABUR_08.2519 [CAL9777407.1]
GH17+CBM43
  MABUR_11.2572 (fragment) [CAL9782868.1]
  MABUR_05.3119 [CAL9753931.1]
  MABUR_03.584 [CAL9748272.1]
  MABUR_02.2678 [CAL9767887.1]
  MABUR_09.2599 [CAL9760987.1]
  MABUR_01.1686 [CAL9779113.1]
  MABUR_08.2161 [CAL9777085.1]
  MABUR_08.883 (fragment) [CAL9775935.1]
  MABUR_04.348 [CAL9754755.1]
  MABUR_07.665 [CAL9772795.1]
  MABUR_09.2309 [CAL9760720.1]
  MABUR_03.3113 [CAL9750532.1]
  MABUR_08.2531 [CAL9777417.1]
  MABUR_07.857 [CAL9772972.1]
  MABUR_04.1070 [CAL9755404.1]
  MABUR_02.1842 [CAL9767123.1]
  MABUR_10.599 [CAL9769542.1]
  MABUR_06.753 [CAL9762204.1]
  MABUR_03.3002 [CAL9750439.1]
  MABUR_02.331 [CAL9765735.1]
  MABUR_06.3540 [CAL9764690.1]
  MABUR_02.2252 [CAL9767504.1]
  MABUR_02.2909 (fragment) [CAL9768085.1]
  MABUR_02.1721 [CAL9767014.1]
  MABUR_10.1674 (fragment) [CAL9770516.1]
  MABUR_10.1482 [CAL9770342.1]
  MABUR_11.1057 [CAL9781495.1]
  MABUR_04.1109 [CAL9755436.1]
  MABUR_07.685 [CAL9772814.1]
  MABUR_03.3254 [CAL9750664.1]
  MABUR_08.457 [CAL9775538.1]
  MABUR_06.3780 [CAL9764908.1]
  MABUR_02.1954 [CAL9767227.1]
  MABUR_11.1652 [CAL9782024.1]
  MABUR_04.4089 [CAL9758120.1]
  MABUR_04.4679 [CAL9758656.1]
  MABUR_02.351 (fragment) [CAL9765754.1]
GH18
  MABUR_06.3597 [CAL9764746.1]
  MABUR_02.3779 [CAL9768868.1]
  MABUR_01.384 (fragment) [CAL9777930.1]
  MABUR_01.2740 [CAL9780075.1]
  MABUR_01.2741 [CAL9780076.1]
  MABUR_02.3269 [CAL9768407.1]
  MABUR_02.3270 [CAL9768408.1]
  MABUR_02.3780 [CAL9768869.1]
  MABUR_07.1767 [CAL9773787.1]
  MABUR_09.2577 [CAL9760967.1]
  MABUR_01.385 [CAL9777931.1]
  MABUR_07.2811 [CAL9774716.1]
  MABUR_01.2742 [CAL9780077.1]
  MABUR_02.3783 (fragment) [CAL9768872.1]
  MABUR_02.3786 (fragment) [CAL9768875.1]
  MABUR_08.2034 [CAL9776973.1]
  MABUR_06.1494 [CAL9762859.1]
  MABUR_02.3785 (fragment) [CAL9768874.1]
  MABUR_03.2672 [CAL9750143.1]
  MABUR_02.3787 [CAL9768876.1]
  MABUR_02.3782 [CAL9768871.1]
  MABUR_02.3777 [CAL9768867.1]
  MABUR_02.3781 [CAL9768870.1]
  MABUR_02.3267 [CAL9768405.1]
GH19
  MABUR_07.2515 [CAL9774452.1]
  MABUR_08.2633 [CAL9777511.1]
  MABUR_06.4326 [CAL9765389.1]
  MABUR_03.1650 (fragment) [CAL9749250.1]
  MABUR_03.676 [CAL9748356.1]
  MABUR_03.1651 (fragment) [CAL9749251.1]
  MABUR_02.2870 (fragment) [CAL9768049.1]
  MABUR_05.2422 [CAL9753299.1]
  MABUR_03.3153 [CAL9750570.1]
  MABUR_06.2629 [CAL9763867.1]
  MABUR_05.2057 (fragment) [CAL9752971.1]
  MABUR_01.1740 [CAL9779165.1]
GH20
  MABUR_05.3517 [CAL9754288.1]
  MABUR_02.1192 [CAL9766523.1]
  MABUR_06.230 (fragment) [CAL9761721.1]
  MABUR_06.203 (fragment) [CAL9761700.1]
  MABUR_04.2 (fragment) [CAL9754437.1]
  MABUR_06.189 (fragment) [CAL9761688.1]
  MABUR_06.185 [CAL9761686.1]
  MABUR_06.200 (fragment) [CAL9761698.1]
GH27
  MABUR_08.1917 [CAL9776866.1]
  MABUR_08.1791 [CAL9776757.1]
  MABUR_04.2686 [CAL9756847.1]
  MABUR_02.3008 [CAL9768176.1]
  MABUR_08.1413 (fragment) [CAL9776419.1]
  MABUR_08.1416 [CAL9776420.1]
  MABUR_06.1946 [CAL9763268.1]
  MABUR_08.1295 [CAL9776310.1]
  MABUR_08.1423 (fragment) [CAL9776425.1]
  MABUR_06.3355 [CAL9764521.1]
  MABUR_02.1494 [CAL9766804.1]
  MABUR_05.2938 (fragment) [CAL9753761.1]
  MABUR_08.1918 (fragment) [CAL9776867.1]
  MABUR_08.1923 (fragment) [CAL9776871.1]
  MABUR_08.1922 (fragment) [CAL9776870.1]
  MABUR_04.4294 [CAL9758309.1]
  MABUR_08.1412 (fragment) [CAL9776418.1]
  MABUR_08.1421 [CAL9776424.1]
  MABUR_02.3006 [CAL9768174.1]
  MABUR_04.379 (fragment) [CAL9754786.1]
  MABUR_08.1921 (fragment) [CAL9776869.1]
  MABUR_05.2937 (fragment) [CAL9753760.1]
GH28
  MABUR_09.2809 [CAL9761173.1]
  MABUR_11.341 (fragment) [CAL9780858.1]
  MABUR_11.304 [CAL9780827.1]
  MABUR_11.310 (fragment) [CAL9780833.1]
  MABUR_08.622 [CAL9775686.1]
  MABUR_11.309 (fragment) [CAL9780832.1]
  MABUR_07.202 [CAL9772370.1]
  MABUR_03.1064 [CAL9748714.1]
  MABUR_02.153 (fragment) [CAL9765570.1]
  MABUR_04.372 (fragment) [CAL9754779.1]
  MABUR_10.3173 (fragment) [CAL9771868.1]
  MABUR_09.1622 [CAL9760113.1]
  MABUR_09.830 (fragment) [CAL9759424.1]
  MABUR_10.1154 (fragment) [CAL9770044.1]
  MABUR_07.2940 (fragment) [CAL9774828.1]
  MABUR_02.155 (fragment) [CAL9765572.1]
  MABUR_04.977 [CAL9755322.1]
  MABUR_11.307 (fragment) [CAL9780830.1]
  MABUR_05.978 [CAL9752013.1]
  MABUR_01.272 (fragment) [CAL9777828.1]
  MABUR_11.305 [CAL9780828.1]
  MABUR_11.332 [CAL9780852.1]
  MABUR_01.2461 [CAL9779818.1]
  MABUR_08.861 [CAL9775916.1]
  MABUR_05.7 [CAL9751136.1]
  MABUR_01.1730 [CAL9779155.1]
  MABUR_06.2730 [CAL9763949.1]
  MABUR_10.3171 (fragment) [CAL9771866.1]
  MABUR_10.757 (fragment) [CAL9769688.1]
  MABUR_08.626 [CAL9775690.1]
  MABUR_02.147 [CAL9765568.1]
  MABUR_11.1466 [CAL9781867.1]
  MABUR_03.886 [CAL9748553.1]
  MABUR_11.318 [CAL9780838.1]
  MABUR_02.1213 [CAL9766543.1]
  MABUR_03.1758 [CAL9749340.1]
  MABUR_04.3458 (fragment) [CAL9757536.1]
  MABUR_04.3162 [CAL9757267.1]
  MABUR_01.273 (fragment) [CAL9777829.1]
  MABUR_11.293 (fragment) [CAL9780824.1]
  MABUR_04.738 [CAL9755109.1]
  MABUR_10.754 (fragment) [CAL9769685.1]
  MABUR_08.2500 [CAL9777390.1]
  MABUR_10.3170 [CAL9771865.1]
  MABUR_04.3731 [CAL9757787.1]
  MABUR_08.2299 [CAL9777210.1]
  MABUR_03.3199 [CAL9750615.1]
  MABUR_04.650 [CAL9755031.1]
  MABUR_11.1803 [CAL9782162.1]
  MABUR_11.336 (fragment) [CAL9780854.1]
  MABUR_04.736 [CAL9755107.1]
  MABUR_07.1852 [CAL9773867.1]
  MABUR_11.339 (fragment) [CAL9780856.1]
  MABUR_01.2794 [CAL9780117.1]
  MABUR_10.3172 [CAL9771867.1]
  MABUR_08.2650 [CAL9777526.1]
  MABUR_10.755 (fragment) [CAL9769686.1]
  MABUR_11.294 [CAL9780825.1]
  MABUR_02.149 (fragment) [CAL9765569.1]
  MABUR_02.154 (fragment) [CAL9765571.1]
  MABUR_10.770 [CAL9769701.1]
  MABUR_06.183 [CAL9761684.1]
  MABUR_10.753 [CAL9769684.1]
  MABUR_11.1927 [CAL9782281.1]
  MABUR_02.519 [CAL9765900.1]
  MABUR_10.759 [CAL9769690.1]
  MABUR_03.1161 [CAL9748802.1]
  MABUR_04.1888 [CAL9756128.1]
  MABUR_11.570 [CAL9781061.1]
  MABUR_01.1943 [CAL9779344.1]
  MABUR_11.303 (fragment) [CAL9780826.1]
  MABUR_11.314 (fragment) [CAL9780836.1]
  MABUR_01.2307 [CAL9779680.1]
  MABUR_11.311 (fragment) [CAL9780834.1]
  MABUR_09.2227 [CAL9760654.1]
  MABUR_10.2449 [CAL9771217.1]
  MABUR_11.308 (fragment) [CAL9780831.1]
  MABUR_06.2190 [CAL9763487.1]
  MABUR_06.1765 [CAL9763099.1]
  MABUR_05.424 (fragment) [CAL9751520.1]
  MABUR_11.1437 [CAL9781840.1]
  MABUR_11.333 (fragment) [CAL9780853.1]
  MABUR_05.2822 [CAL9753656.1]
  MABUR_02.1886 [CAL9767164.1]
  MABUR_05.425 (fragment) [CAL9751521.1]
  MABUR_11.1037 [CAL9781476.1]
  MABUR_08.1686 (fragment) [CAL9776664.1]
  MABUR_10.749 [CAL9769682.1]
  MABUR_11.340 (fragment) [CAL9780857.1]
  MABUR_10.3174 [CAL9771869.1]
  MABUR_11.313 (fragment) [CAL9780835.1]
  MABUR_10.1153 [CAL9770043.1]
  MABUR_04.1633 (fragment) [CAL9755894.1]
  MABUR_01.271 [CAL9777827.1]
GH29
  MABUR_11.2330 [CAL9782649.1]
  MABUR_03.1683 [CAL9749275.1]
GH31
  MABUR_01.2081 [CAL9779471.1]
  MABUR_11.717 [CAL9781188.1]
  MABUR_09.1526 [CAL9760026.1]
  MABUR_03.2760 [CAL9750220.1]
  MABUR_11.1434 [CAL9781839.1]
  MABUR_11.1391 [CAL9781797.1]
  MABUR_11.2709 [CAL9782992.1]
  MABUR_01.2299 [CAL9779672.1]
GH32
  MABUR_06.1644 [CAL9762993.1]
  MABUR_10.1787 [CAL9770615.1]
  MABUR_06.1612 [CAL9762964.1]
  MABUR_05.2568 [CAL9753429.1]
  MABUR_06.1645 [CAL9762994.1]
  MABUR_10.1786 [CAL9770614.1]
  MABUR_04.4290 [CAL9758305.1]
  MABUR_11.2306 [CAL9782626.1]
  MABUR_10.1788 [CAL9770616.1]
  MABUR_05.2459 [CAL9753331.1]
  MABUR_06.1619 [CAL9762970.1]
  MABUR_09.697 [CAL9759306.1]
GH33
  MABUR_07.1938 [CAL9773936.1]
  MABUR_07.2737 [CAL9774648.1]
GH35
  MABUR_01.2673 [CAL9780012.1]
  MABUR_02.2699 [CAL9767907.1]
  MABUR_04.1999 [CAL9756232.1]
  MABUR_04.3886 [CAL9757931.1]
  MABUR_11.2785 (fragment) [CAL9783058.1]
  MABUR_05.1254 [CAL9752265.1]
  MABUR_05.919 [CAL9751960.1]
  MABUR_04.3454 [CAL9757532.1]
  MABUR_04.3331 [CAL9757416.1]
  MABUR_09.2164 [CAL9760598.1]
  MABUR_11.2784 (fragment) [CAL9783057.1]
  MABUR_07.927 (fragment) [CAL9773038.1]
  MABUR_06.4261 [CAL9765330.1]
  MABUR_05.1252 [CAL9752263.1]
  MABUR_02.2636 [CAL9767847.1]
  MABUR_09.1087 [CAL9759652.1]
  MABUR_04.607 [CAL9754990.1]
  MABUR_04.1676 [CAL9755935.1]
  MABUR_04.760 [CAL9755128.1]
  MABUR_06.2238 [CAL9763531.1]
  MABUR_02.2148 [CAL9767405.1]
GH35+CBMnc
  MABUR_07.936 (fragment) [CAL9773046.1]
GH35+GH35+GH35
  MABUR_07.937 (fragment) [CAL9773047.1]
GH36
  MABUR_04.3186 [CAL9757286.1]
  MABUR_11.1444 (fragment) [CAL9781847.1]
  MABUR_06.4184 [CAL9765265.1]
  MABUR_04.3459 [CAL9757537.1]
  MABUR_04.198 [CAL9754620.1]
  MABUR_04.234 [CAL9754653.1]
  MABUR_06.1164 [CAL9762571.1]
  MABUR_07.201 [CAL9772369.1]
GH37
  MABUR_04.3772 [CAL9757825.1]
GH38
  MABUR_05.1867 (fragment) [CAL9752812.1]
  MABUR_01.114 [CAL9777683.1]
  MABUR_08.45 [CAL9775168.1]
  MABUR_07.237 [CAL9772403.1]
  MABUR_05.1864 [CAL9752809.1]
  MABUR_05.1868 (fragment) [CAL9752813.1]
GH43
  MABUR_01.2259 [CAL9779635.1]
GH47
  MABUR_04.3352 [CAL9757435.1]
  MABUR_04.1569 [CAL9755843.1]
  MABUR_10.1611 [CAL9770459.1]
  MABUR_06.1791 [CAL9763120.1]
  MABUR_02.852 [CAL9766203.1]
  MABUR_10.372 [CAL9769350.1]
GH51
  MABUR_05.3434 (fragment) [CAL9754218.1]
  MABUR_02.2837 [CAL9768018.1]
  MABUR_05.3423 [CAL9754209.1]
  MABUR_05.3433 (fragment) [CAL9754219.1]
GH63
  MABUR_06.1536 [CAL9762895.1]
GH77
  MABUR_02.2730 [CAL9767928.1]
GH79
  MABUR_04.71 [CAL9754500.1]
  MABUR_04.4598 [CAL9758580.1]
  MABUR_03.3512 [CAL9750900.1]
  MABUR_03.2348 [CAL9749860.1]
  MABUR_05.166 [CAL9751280.1]
  MABUR_07.2127 [CAL9774094.1]
GH81
  MABUR_03.661 [CAL9748343.1]
GH85
  MABUR_06.3915 [CAL9765023.1]
  MABUR_06.3914 [CAL9765022.1]
GH89
  MABUR_02.54 (fragment) [CAL9765496.1]
  MABUR_01.3268 (fragment) [CAL9780514.1]
  MABUR_02.20 (fragment) [CAL9765469.1]
  MABUR_01.3259 (fragment) [CAL9780509.1]
  MABUR_02.53 (fragment) [CAL9765495.1]
  MABUR_02.11 (fragment) [CAL9765463.1]
  MABUR_01.3257 (fragment) [CAL9780508.1]
  MABUR_02.12 (fragment) [CAL9765464.1]
  MABUR_02.60 (fragment) [CAL9765501.1]
  MABUR_03.902 [CAL9748568.1]
  MABUR_02.19 (fragment) [CAL9765468.1]
  MABUR_01.3254 (fragment) [CAL9780505.1]
  MABUR_01.3269 (fragment) [CAL9780515.1]
  MABUR_01.3256 (fragment) [CAL9780507.1]
  MABUR_02.64 (fragment) [CAL9765505.1]
  MABUR_02.61 (fragment) [CAL9765502.1]
  MABUR_02.4 (fragment) [CAL9765456.1]
  MABUR_02.67 (fragment) [CAL9765507.1]
  MABUR_01.3255 (fragment) [CAL9780506.1]
  MABUR_02.8 (fragment) [CAL9765460.1]
  MABUR_02.56 (fragment) [CAL9765498.1]
  MABUR_02.63 (fragment) [CAL9765504.1]
  MABUR_02.59 (fragment) [CAL9765500.1]
GH95
  MABUR_10.1328 [CAL9770205.1]
  MABUR_10.1329 [CAL9770206.1]
GH100
  MABUR_01.903 [CAL9778398.1]
  MABUR_06.3071 [CAL9764259.1]
  MABUR_05.2093 (fragment) [CAL9753004.1]
  MABUR_05.2101 [CAL9753011.1]
  MABUR_03.2260 [CAL9749782.1]
  MABUR_06.2104 [CAL9763409.1]
  MABUR_03.2242 [CAL9749764.1]
  MABUR_08.2499 [CAL9777389.1]
  MABUR_08.632 [CAL9775695.1]
  MABUR_02.515 [CAL9765897.1]
  MABUR_07.2796 [CAL9774702.1]
  MABUR_11.1778 [CAL9782137.1]
  MABUR_05.3248 [CAL9754051.1]
GH116
  MABUR_01.856 [CAL9778356.1]
  MABUR_04.4324 [CAL9758337.1]
  MABUR_04.3956 [CAL9757997.1]
  MABUR_06.2214 [CAL9763511.1]
  MABUR_06.3439 [CAL9764596.1]
GH123
  MABUR_11.1309 [CAL9781722.1]
GH146
  MABUR_09.2806 [CAL9761170.1]
  MABUR_07.221 [CAL9772389.1]
  MABUR_09.1852 [CAL9760322.1]
  MABUR_10.501 [CAL9769456.1]
GH152
  MABUR_05.1188 [CAL9752209.1]
  MABUR_02.1567 [CAL9766873.1]
  MABUR_09.2643 [CAL9761029.1]
  MABUR_06.3761 [CAL9764890.1]
  MABUR_07.1795 [CAL9773814.1]
  MABUR_08.2594 [CAL9777474.1]
  MABUR_07.1798 [CAL9773816.1]
  MABUR_02.2088 [CAL9767351.1]
  MABUR_05.1865 [CAL9752810.1]
  MABUR_03.1321 [CAL9748952.1]
  MABUR_04.2772 [CAL9756921.1]
  MABUR_02.3758 [CAL9768849.1]
  MABUR_01.1617 [CAL9779048.1]
  MABUR_02.168 [CAL9765584.1]
  MABUR_07.1797 [CAL9773815.1]
  MABUR_07.1799 [CAL9773817.1]
  MABUR_10.399 [CAL9769373.1]
  MABUR_02.1306 [CAL9766630.1]
  MABUR_07.2116 [CAL9774084.1]
  MABUR_11.101 [CAL9780648.1]
  MABUR_09.476 [CAL9759100.1]
  MABUR_04.2773 [CAL9756922.1]
  MABUR_06.1875 [CAL9763201.1]
  MABUR_09.3013 [CAL9761354.1]
  MABUR_05.1205 [CAL9752223.1]
  MABUR_04.4522 [CAL9758514.1]
  MABUR_11.2540 (fragment) [CAL9782840.1]
  MABUR_05.2401 [CAL9753280.1]
  MABUR_01.1808 [CAL9779225.1]
  MABUR_07.3218 (fragment) [CAL9775075.1]
  MABUR_09.2166 [CAL9760600.1]
  MABUR_09.1232 (fragment) [CAL9759775.1]
  MABUR_03.774 [CAL9748444.1]
  MABUR_01.374 [CAL9777921.1]
  MABUR_06.3762 [CAL9764889.1]
  MABUR_05.1189 [CAL9752210.1]
  MABUR_02.1292 (fragment) [CAL9766617.1]
  MABUR_08.1342 [CAL9776353.1]
  MABUR_04.3848 [CAL9757897.1]
  MABUR_08.1338 (fragment) [CAL9776349.1]
  MABUR_04.3800 (fragment) [CAL9757853.1]
GH188
  MABUR_07.790 [CAL9772908.1]
GHnc
  MABUR_08.1920 [CAL9776868.1]
GHnc+GT64
  MABUR_01.1153 [CAL9778622.1]
GT1
  MABUR_05.1135 [CAL9752158.1]
  MABUR_03.517 [CAL9748209.1]
  MABUR_02.1922 [CAL9767198.1]
  MABUR_04.2552 [CAL9756730.1]
  MABUR_05.518 [CAL9751603.1]
  MABUR_09.915 [CAL9759499.1]
  MABUR_02.1921 (fragment) [CAL9767197.1]
  MABUR_03.2923 [CAL9750365.1]
  MABUR_06.786 [CAL9762233.1]
  MABUR_08.1374 [CAL9776382.1]
  MABUR_07.359 (fragment) [CAL9772519.1]
  MABUR_11.1820 [CAL9782179.1]
  MABUR_01.1537 [CAL9778976.1]
  MABUR_07.2851 [CAL9774749.1]
  MABUR_04.4329 [CAL9758342.1]
  MABUR_09.53 [CAL9758740.1]
  MABUR_02.927 [CAL9766271.1]
  MABUR_03.1871 [CAL9749441.1]
  MABUR_11.238 [CAL9780773.1]
  MABUR_03.1598 [CAL9749207.1]
  MABUR_09.918 [CAL9759502.1]
  MABUR_09.917 [CAL9759500.1]
  MABUR_04.2827 [CAL9756972.1]
  MABUR_04.3265 [CAL9757356.1]
  MABUR_02.2061 [CAL9767327.1]
  MABUR_03.693 [CAL9748372.1]
  MABUR_05.1440 [CAL9752430.1]
  MABUR_07.1995 [CAL9773982.1]
  MABUR_06.3233 [CAL9764403.1]
  MABUR_08.2628 [CAL9777506.1]
  MABUR_03.1963 [CAL9749515.1]
  MABUR_08.1977 [CAL9776918.1]
  MABUR_06.1866 [CAL9763192.1]
  MABUR_10.3157 [CAL9771853.1]
  MABUR_10.1634 (fragment) [CAL9770480.1]
  MABUR_01.1213 (fragment) [CAL9778680.1]
  MABUR_08.1986 [CAL9776927.1]
  MABUR_10.2302 [CAL9771087.1]
  MABUR_03.3539 [CAL9750925.1]
  MABUR_02.1043 (fragment) [CAL9766381.1]
  MABUR_11.237 [CAL9780772.1]
  MABUR_10.2644 [CAL9771393.1]
  MABUR_04.1751 [CAL9756004.1]
  MABUR_02.2062 [CAL9767328.1]
  MABUR_11.575 (fragment) [CAL9781065.1]
  MABUR_06.1867 (fragment) [CAL9763193.1]
  MABUR_03.2922 [CAL9750364.1]
  MABUR_04.4617 [CAL9758595.1]
  MABUR_07.1728 [CAL9773752.1]
  MABUR_04.2861 [CAL9757002.1]
  MABUR_10.3148 [CAL9771844.1]
  MABUR_11.997 [CAL9781439.1]
  MABUR_03.354 [CAL9748057.1]
  MABUR_06.788 [CAL9762235.1]
  MABUR_05.2480 [CAL9753351.1]
  MABUR_01.447 [CAL9777984.1]
  MABUR_03.1845 [CAL9749418.1]
  MABUR_06.787 [CAL9762234.1]
  MABUR_03.696 [CAL9748375.1]
  MABUR_11.236 [CAL9780771.1]
  MABUR_11.1457 [CAL9781860.1]
  MABUR_04.2306 [CAL9756499.1]
  MABUR_10.3158 [CAL9771854.1]
  MABUR_05.1403 [CAL9752400.1]
  MABUR_07.361 (fragment) [CAL9772521.1]
  MABUR_04.1187 [CAL9755507.1]
  MABUR_03.3708 (fragment) [CAL9751077.1]
  MABUR_02.2058 [CAL9767325.1]
  MABUR_07.3051 [CAL9774928.1]
  MABUR_11.2480 [CAL9782786.1]
  MABUR_05.1383 (fragment) [CAL9752381.1]
  MABUR_03.1796 [CAL9749372.1]
  MABUR_07.1899 [CAL9773905.1]
  MABUR_06.3263 [CAL9764433.1]
  MABUR_04.2535 (fragment) [CAL9756713.1]
  MABUR_01.766 [CAL9778271.1]
  MABUR_03.1112 [CAL9748758.1]
  MABUR_05.557 [CAL9751639.1]
  MABUR_04.2553 (fragment) [CAL9756731.1]
  MABUR_05.1381 (fragment) [CAL9752379.1]
  MABUR_07.2958 [CAL9774844.1]
  MABUR_07.350 [CAL9772512.1]
  MABUR_04.1199 [CAL9755517.1]
  MABUR_06.3264 [CAL9764434.1]
  MABUR_03.3540 [CAL9750926.1]
  MABUR_10.276 [CAL9769267.1]
  MABUR_05.1764 (fragment) [CAL9752717.1]
  MABUR_05.1447 (fragment) [CAL9752437.1]
  MABUR_10.278 [CAL9769269.1]
  MABUR_04.1972 (fragment) [CAL9756209.1]
  MABUR_04.1971 [CAL9756208.1]
  MABUR_10.423 (fragment) [CAL9769396.1]
  MABUR_07.456 [CAL9772607.1]
  MABUR_08.1817 [CAL9776776.1]
  MABUR_04.2536 (fragment) [CAL9756714.1]
  MABUR_03.1962 [CAL9749514.1]
  MABUR_07.3059 [CAL9774936.1]
  MABUR_09.914 [CAL9759498.1]
  MABUR_06.596 [CAL9762054.1]
  MABUR_01.2055 [CAL9779447.1]
  MABUR_02.2063 [CAL9767329.1]
  MABUR_10.878 [CAL9769798.1]
  MABUR_03.1872 [CAL9749442.1]
  MABUR_05.1369 [CAL9752368.1]
  MABUR_05.647 [CAL9751722.1]
  MABUR_02.2046 (fragment) [CAL9767315.1]
  MABUR_04.4672 [CAL9758649.1]
  MABUR_05.1436 [CAL9752428.1]
  MABUR_10.3035 [CAL9771745.1]
  MABUR_04.1752 [CAL9756005.1]
  MABUR_10.2154 [CAL9770954.1]
  MABUR_06.1762 [CAL9763096.1]
GT1+GT1
  MABUR_04.3266 [CAL9757357.1]
  MABUR_10.2346 (fragment) [CAL9771126.1]
GT2
  MABUR_03.2857 [CAL9750302.1]
  MABUR_07.2343 [CAL9774291.1]
  MABUR_05.2143 [CAL9753048.1]
  MABUR_07.2553 [CAL9774489.1]
  MABUR_01.597 (fragment) [CAL9778119.1]
  MABUR_09.1726 [CAL9760206.1]
  MABUR_04.2783 [CAL9756932.1]
  MABUR_10.1068 [CAL9769968.1]
  MABUR_04.3572 [CAL9757641.1]
  MABUR_02.3763 [CAL9768854.1]
  MABUR_06.3590 [CAL9764739.1]
  MABUR_07.2154 [CAL9774118.1]
  MABUR_03.3286 [CAL9750690.1]
  MABUR_02.2458 [CAL9767691.1]
  MABUR_09.1812 [CAL9760286.1]
  MABUR_04.692 [CAL9755068.1]
  MABUR_07.2353 [CAL9774301.1]
  MABUR_03.1482 [CAL9749098.1]
  MABUR_02.1985 [CAL9767258.1]
  MABUR_07.226 [CAL9772392.1]
  MABUR_05.201 [CAL9751313.1]
  MABUR_10.2918 [CAL9771644.1]
  MABUR_01.2306 [CAL9779679.1]
  MABUR_08.531 (fragment) [CAL9775605.1]
  MABUR_03.1525 [CAL9749139.1]
  MABUR_04.547 [CAL9754935.1]
  MABUR_10.2107 [CAL9770909.1]
  MABUR_01.2549 [CAL9779897.1]
  MABUR_06.3798 [CAL9764924.1]
  MABUR_01.1286 [CAL9778748.1]
  MABUR_04.4559 [CAL9758546.1]
  MABUR_02.2527 [CAL9767754.1]
  MABUR_09.1863 [CAL9760331.1]
  MABUR_03.181 [CAL9747905.1]
  MABUR_06.3317 [CAL9764484.1]
  MABUR_09.2858 [CAL9761215.1]
  MABUR_10.553 [CAL9769503.1]
  MABUR_06.1669 [CAL9763012.1]
  MABUR_04.1622 [CAL9755884.1]
  MABUR_11.1018 [CAL9781458.1]
  MABUR_06.424 [CAL9761898.1]
  MABUR_05.633 [CAL9751708.1]
  MABUR_05.1736 [CAL9752690.1]
  MABUR_04.292 [CAL9754703.1]
  MABUR_09.2740 [CAL9761109.1]
  MABUR_01.914 [CAL9778408.1]
  MABUR_06.511 [CAL9761976.1]
  MABUR_06.62 [CAL9761579.1]
  MABUR_07.79 [CAL9772261.1]
  MABUR_08.808 [CAL9775864.1]
  MABUR_06.1029 [CAL9762453.1]
  MABUR_05.1175 (fragment) [CAL9752197.1]
  MABUR_11.2468 [CAL9782775.1]
  MABUR_10.1294 [CAL9770174.1]
  MABUR_02.966 [CAL9766309.1]
  MABUR_10.1760 [CAL9770590.1]
GT2+GT2+GT2
  MABUR_08.530 [CAL9775604.1]
GT4
  MABUR_07.2404 [CAL9774350.1]
  MABUR_06.4045 [CAL9765142.1]
  MABUR_02.2454 [CAL9767687.1]
  MABUR_04.1902 [CAL9756140.1]
  MABUR_06.1401 [CAL9762778.1]
  MABUR_10.2050 (fragment) [CAL9770857.1]
  MABUR_03.1617 [CAL9749222.1]
  MABUR_10.1572 [CAL9770427.1]
  MABUR_05.745 [CAL9751803.1]
  MABUR_07.1608 [CAL9773643.1]
  MABUR_10.1202 [CAL9770086.1]
  MABUR_03.188 [CAL9747911.1]
  MABUR_09.2002 [CAL9760459.1]
  MABUR_04.706 [CAL9755080.1]
  MABUR_08.2522 [CAL9777410.1]
  MABUR_10.2049 (fragment) [CAL9770858.1]
  MABUR_10.2094 [CAL9770897.1]
  MABUR_09.2247 (fragment) [CAL9760671.1]
  MABUR_06.2120 [CAL9763425.1]
  MABUR_08.1669 [CAL9776648.1]
  MABUR_01.386 [CAL9777932.1]
  MABUR_06.1403 [CAL9762780.1]
  MABUR_03.863 (fragment) [CAL9748530.1]
  MABUR_05.355 [CAL9751455.1]
  MABUR_04.2113 [CAL9756324.1]
  MABUR_10.1199 [CAL9770084.1]
  MABUR_06.1168 [CAL9762575.1]
  MABUR_04.986 (fragment) [CAL9755330.1]
  MABUR_10.568 (fragment) [CAL9769515.1]
  MABUR_02.2709 [CAL9767913.1]
  MABUR_08.239 (fragment) [CAL9775348.1]
  MABUR_11.1191 [CAL9781614.1]
  MABUR_06.1376 [CAL9762759.1]

Name of this entry: Musa acuminata subsp. burmannicoides (part 1 of 2).